# Citrate cycle (TCA cycle) - Corallococcus coralloides
KEGG pathway ccx00020
Organism: Corallococcus coralloides (Prokaryotes > Bacteria > Myxococcota > Corallococcus)
Projected from a reference pathway through KEGG orthologs, so not all of it need apply to this organism.
Class: Metabolism > Carbohydrate metabolism

The citrate cycle (TCA cycle, Krebs cycle) is an important aerobic pathway for the final steps of the oxidation of carbohydrates and fatty acids. The cycle starts with acetyl-CoA, the activated form of acetate, derived from glycolysis and pyruvate oxidation for carbohydrates and from beta oxidation of fatty acids. The two-carbon acetyl group in acetyl-CoA is transferred to the four-carbon compound of oxaloacetate to form the six-carbon compound of citrate. In a series of reactions two carbons in citrate are oxidized to CO2 and the reaction pathway supplies NADH for use in the oxidative phosphorylation and other metabolic processes. The pathway also supplies important precursor metabolites including 2-oxoglutarate. At the end of the cycle the remaining four-carbon part is transformed back to oxaloacetate. According to the genome sequence data, many organisms seem to lack genes for the full cycle, but contain genes for specific segments.

Citrate cycle (TCA cycle, Krebs cycle) (module M00009, complete in this genome)
1) Acetyl-CoA + Oxaloacetate <=> Citrate. Citrate + CoA <=> Acetyl-CoA + H2O + Oxaloacetate (R00351, EC 2.3.3.1). Catalysed by citrate synthase: gltA (COCOR_04524), citZ1 (COCOR_05901), citZ (COCOR_07598).
2) Citrate <=> Isocitrate. Citrate <=> cis-Aconitate + H2O (R01325, EC 4.2.1.3). Catalysed by aconitate hydratase: acnA (COCOR_01253). Then: Isocitrate <=> cis-Aconitate + H2O (R01900, EC 4.2.1.3). Catalysed by aconitate hydratase: acnA. Alternatively: Citrate <=> Isocitrate (R01324, EC 4.2.1.3). Catalysed by aconitate hydratase: acnA.
3) Isocitrate => 2-Oxoglutarate. Isocitrate + NADP+ <=> Oxalosuccinate + NADPH + H+ (R01899, EC 1.1.1.42). Catalysed by isocitrate dehydrogenase: icd (COCOR_04503). Then: Oxalosuccinate <=> 2-Oxoglutarate + CO2 (R00268, EC 1.1.1.42). Catalysed by isocitrate dehydrogenase: icd. Alternatively: Isocitrate + NADP+ <=> 2-Oxoglutarate + CO2 + NADPH + H+ (R00267, EC 1.1.1.42). Catalysed by isocitrate dehydrogenase: icd. Alternatively: Isocitrate + NAD+ <=> 2-Oxoglutarate + CO2 + NADH + H+ (R00709, EC 1.1.1.41). Catalysed by isocitrate dehydrogenase (NAD+): leuB2 (COCOR_06955).
4) 2-Oxoglutarate + Enzyme N6-(lipoyl)lysine => [Dihydrolipoyllysine-residue succinyltransferase] S-succinyldihydrolipoyllysine. 2-Oxoglutarate + Thiamin diphosphate <=> 3-Carboxy-1-hydroxypropyl-ThPP + CO2 (R00621, EC 1.2.4.2). Catalysed by 2-oxoglutarate dehydrogenase E1 component: sucA (COCOR_06569). Then: 3-Carboxy-1-hydroxypropyl-ThPP + Enzyme N6-(lipoyl)lysine <=> [Dihydrolipoyllysine-residue succinyltransferase] S-succinyldihydrolipoyllysine + Thiamin diphosphate (R03316, EC 1.2.4.2). Catalysed by 2-oxoglutarate dehydrogenase E1 component: sucA. Alternatively: 2-Oxoglutarate + Enzyme N6-(lipoyl)lysine <=> [Dihydrolipoyllysine-residue succinyltransferase] S-succinyldihydrolipoyllysine + CO2 (R01700, EC 1.2.4.2). Catalysed by 2-oxoglutarate dehydrogenase E1 component: sucA.
5) [Dihydrolipoyllysine-residue succinyltransferase] S-succinyldihydrolipoyllysine <=> Succinyl-CoA + Enzyme N6-(dihydrolipoyl)lysine. Succinyl-CoA + Enzyme N6-(dihydrolipoyl)lysine <=> CoA + [Dihydrolipoyllysine-residue succinyltransferase] S-succinyldihydrolipoyllysine (R02570, EC 2.3.1.61). Catalysed by 2-oxoglutarate dehydrogenase E2 component (dihydrolipoamide succinyltransferase): sucB (COCOR_06570).
6) Enzyme N6-(dihydrolipoyl)lysine <=> Enzyme N6-(lipoyl)lysine. Enzyme N6-(dihydrolipoyl)lysine + NAD+ <=> Enzyme N6-(lipoyl)lysine + NADH + H+ (R07618, EC 1.8.1.4). Catalysed by dihydrolipoyl dehydrogenase: lpdA (COCOR_03717).
7) Succinyl-CoA <=> Succinate. ATP + Succinate + CoA <=> ADP + Orthophosphate + Succinyl-CoA (R00405, EC 6.2.1.5). Catalysed by succinyl-CoA synthetase alpha subunit: sucD (COCOR_04498); succinyl-CoA synthetase beta subunit: sucC (COCOR_04499).
8) Succinate <=> Fumarate. Quinone + Succinate <=> Hydroquinone + Fumarate (R02164, EC 1.3.5.1). Catalysed by succinate dehydrogenase flavoprotein subunit: sdhA (COCOR_04501); succinate dehydrogenase iron-sulfur subunit: sdhB (COCOR_04500); succinate dehydrogenase cytochrome b subunit: sdhC (COCOR_01013).
9) Fumarate <=> (S)-Malate. (S)-Malate <=> Fumarate + H2O (R01082, EC 4.2.1.2). Catalysed by fumarate hydratase, class I: fumB (COCOR_02760); fumarate hydratase, class II: fumC (COCOR_07028).
10) (S)-Malate <=> Oxaloacetate. (S)-Malate + NAD+ <=> Oxaloacetate + NADH + H+ (R00342, EC 1.1.1.37). Catalysed by malate dehydrogenase: mdh (COCOR_04502).

Pyruvate oxidation, pyruvate => acetyl-CoA (module M00307, complete in this genome)
1) Pyruvate + Thiamin diphosphate => 2-(alpha-Hydroxyethyl)thiamine diphosphate. Pyruvate + Thiamin diphosphate <=> 2-(alpha-Hydroxyethyl)thiamine diphosphate + CO2 (R00014, EC 1.2.4.1). Catalysed by pyruvate dehydrogenase E1 component subunit alpha: pdhA (COCOR_05378); pyruvate dehydrogenase E1 component subunit beta: pdhB (COCOR_05377).
2) 2-(alpha-Hydroxyethyl)thiamine diphosphate + Enzyme N6-(lipoyl)lysine <=> [Dihydrolipoyllysine-residue acetyltransferase] S-acetyldihydrolipoyllysine + Thiamin diphosphate (R03270, EC 1.2.4.1). Catalysed by pyruvate dehydrogenase E1 component subunit alpha: pdhA; pyruvate dehydrogenase E1 component subunit beta: pdhB.
3) [Dihydrolipoyllysine-residue acetyltransferase] S-acetyldihydrolipoyllysine <=> Acetyl-CoA + Enzyme N6-(dihydrolipoyl)lysine. Acetyl-CoA + Enzyme N6-(dihydrolipoyl)lysine <=> CoA + [Dihydrolipoyllysine-residue acetyltransferase] S-acetyldihydrolipoyllysine (R02569, EC 2.3.1.12). Catalysed by pyruvate dehydrogenase E2 component (dihydrolipoyllysine-residue acetyltransferase): pdhC1 (COCOR_03727), pdhC (COCOR_05376).
- Alternative to steps 1-3: Pyruvate => Acetyl-CoA. Pyruvate + CoA + NAD+ <=> Acetyl-CoA + CO2 + NADH + H+ (R00209, EC 1.2.1.104). Catalysed by pyruvate dehydrogenase E1 component subunit alpha: pdhA; pyruvate dehydrogenase E1 component subunit beta: pdhB; dihydrolipoyl dehydrogenase: lpdA; pyruvate dehydrogenase E2 component (dihydrolipoyllysine-residue acetyltransferase): pdhC1, pdhC.
4) Enzyme N6-(dihydrolipoyl)lysine <=> Enzyme N6-(lipoyl)lysine. Reaction R07618 (lpdA), as in step 6 of module M00009.

Further reactions
- Oxaloacetate => Phosphoenolpyruvate. GTP + Oxaloacetate <=> GDP + Phosphoenolpyruvate + CO2 (R00431, EC 4.1.1.32). Catalysed by phosphoenolpyruvate carboxykinase (GTP): pckG (COCOR_01172).
- Oxaloacetate => Phosphoenolpyruvate. ITP + Oxaloacetate <=> IDP + Phosphoenolpyruvate + CO2 (R00726, EC 4.1.1.32). Catalysed by phosphoenolpyruvate carboxykinase (GTP): pckG.

Compounds on the reference map, across all species
Pyruvate; Acetyl-CoA; 2-Oxoglutarate; Oxaloacetate; Succinate; Thiamin diphosphate; Phosphoenolpyruvate; Succinyl-CoA; Fumarate; (S)-Malate; Citrate; Isocitrate; cis-Aconitate; 2-(alpha-Hydroxyethyl)thiamine diphosphate; Oxalosuccinate; 3-Carboxy-1-hydroxypropyl-ThPP; Enzyme N6-(lipoyl)lysine; Enzyme N6-(dihydrolipoyl)lysine; [Dihydrolipoyllysine-residue succinyltransferase] S-succinyldihydrolipoyllysine; [Dihydrolipoyllysine-residue acetyltransferase] S-acetyldihydrolipoyllysine

Modules complete in this genome
- Citrate cycle, first carbon oxidation, oxaloacetate => 2-oxoglutarate (M00010)
- Citrate cycle, second carbon oxidation, 2-oxoglutarate => oxaloacetate (M00011)
- Citrate cycle (TCA cycle, Krebs cycle) (M00009)
- Pyruvate oxidation, pyruvate => acetyl-CoA (M00307)

Related pathways
- Glycolysis / Gluconeogenesis; Ascorbate and aldarate metabolism; Fatty acid biosynthesis; Fatty acid degradation; Oxidative phosphorylation; Arginine biosynthesis; Alanine, aspartate and glutamate metabolism; Valine, leucine and isoleucine degradation; Tyrosine metabolism; D-Amino acid metabolism; Glyoxylate and dicarboxylate metabolism
